A KEGG organism pathway
Organism: Drosophila sechellia (Eukaryotes > Animals > Insects > Diptera)
Genes are placed on KEGG's reference pathway by orthology. The organism may not use every step.

Interactions and regulation (reference wiring, genes placed by orthology):
- fj inhibits ds.
- ds binds ft.
- ft indirectly inhibits dachs.
- dco activates ft by phosphorylation.
- lft activates ft.
- l(2)gl inhibits aPKC.
- Gug binds ft.
- app indirectly activates dachs.
- fj activates ft.

Genes:
- lft (6611977): protein limb expression 1 homolog [K16673]
- fj (6609758): extracellular serine/threonine protein kinase four-jointed [K16674]
- ds (6617285): protein dachsous [K16507]
- ft (6613320): cadherin-related tumor suppressor [K16669]
- dco (6612941): discs overgrown protein kinase [K08960; EC 2.7.11.1]
- Gug (6604879): arginine-glutamic acid dipeptide repeats protein isoform X1 [K05628]
- app (6605418): palmitoyltransferase app isoform X1 [K16675; EC 2.3.1.225]
- Zyx (6620108): zyxin isoform X2 [K16676]
- dachs (6611705): myosin-G heavy chain isoform X1 [K16677]
- l(2)gl (6617194): lethal(2) giant larvae protein [K06094]
- aPKC (6609235): atypical protein kinase [K06069; EC 2.7.11.13]

This pathway is Hippo signaling pathway - fly - Drosophila sechellia.
KEGG pathway dse04391
Class: Environmental Information Processing > Signal transduction

Hippo signaling is an evolutionarily conserved signaling pathway that controls organ size during development from flies to humans. The core of the drosophila pathway is a kinase cascade consisting of four proteins including Hippo, Salvador, Warts and Mats. Upon activation by stimuli such as high cell density in cell culture, the Hippo pathway kinase cascade phosphorylates and inhibits the transcriptional co-activator Yorkie, thereby promoting cell apoptosis and restricting organ size overgrowth. When the Hippo pathway is inactivated, Yorkie translocates into the nucleus to bind to transcriptional factors to promote cell growth and proliferation.
